S-adenosylmethioninamine biosynthesis in Tilletiopsis washingtonensis

Class: Amine and polyamine biosynthesis. Proteins placed by automatic annotation (unreviewed entries).

Other members. Genes: FA09DRAFT_310114 (A0A316Z5Z2)
